Pathway: Glyoxylate and dicarboxylate metabolism - Thiopseudomonas alkaliphila
KEGG pathway pbb00630
Organism: Thiopseudomonas alkaliphila (Prokaryotes > Bacteria > other Gammaproteobacteria > Thiopseudomonas)
Derived from the reference map by orthology, which does not show that the pathway is active here.
Class: Metabolism > Carbohydrate metabolism

Glyoxylate cycle (module M00012, partly present)
Step 1: Acetyl-CoA + Oxaloacetate <=> Citrate. Citrate + CoA <=> Acetyl-CoA + H2O + Oxaloacetate (R00351, EC 2.3.3.1). Catalysed by citrate synthase: gltA (AKN87_04755).
Step 2: Citrate <=> cis-Aconitate. Citrate <=> cis-Aconitate + H2O (R01325, EC 4.2.1.3). Catalysed by aconitate hydratase 2 / 2-methylisocitrate dehydratase: AKN87_02445.
Step 3: cis-Aconitate <=> Isocitrate. Isocitrate <=> cis-Aconitate + H2O (R01900, EC 4.2.1.3). Catalysed by aconitate hydratase 2 / 2-methylisocitrate dehydratase: AKN87_02445.
Step 4: Isocitrate => Glyoxylate. Isocitrate <=> Succinate + Glyoxylate (R00479, EC 4.1.3.1). Catalysed by isocitrate/methylisocitrate lyase: AKN87_05270.
Step 5: Acetyl-CoA + Glyoxylate <=> (S)-Malate. (S)-Malate + CoA <=> Acetyl-CoA + H2O + Glyoxylate (R00472, EC 2.3.3.9). Catalysed by malate synthase: AKN87_10230.
Step 6: (S)-Malate <=> Oxaloacetate. Reaction R00342. No gene is listed for this step.

Further reactions
  Acetyl-CoA => Acetoacetyl-CoA. 2 Acetyl-CoA <=> CoA + Acetoacetyl-CoA (R00238, EC 2.3.1.9). Catalysed by acetyl-CoA C-acetyltransferase: AKN87_05525, AKN87_05870, AKN87_10570.
  Acetoacetyl-CoA => (R)-3-Hydroxybutanoyl-CoA. (R)-3-Hydroxybutanoyl-CoA + NADP+ <=> Acetoacetyl-CoA + NADPH + H+ (R01977, EC 1.1.1.36). Catalysed by acetoacetyl-CoA reductase: AKN87_09660.
  (R)-3-Hydroxybutanoyl-CoA => Crotonoyl-CoA. (R)-3-Hydroxybutanoyl-CoA <=> Crotonoyl-CoA + H2O (R03027, EC 4.2.1.55). Catalysed by 3-hydroxybutyryl-CoA dehydratase: AKN87_01285.
  2-Phosphoglycolate => Glycolate. 2-Phosphoglycolate + H2O <=> Glycolate + Orthophosphate (R01334, EC 3.1.3.18). Catalysed by phosphoglycolate phosphatase: AKN87_11830, AKN87_06500.
  Hydrogen peroxide => Oxygen. 2 Hydrogen peroxide <=> Oxygen + 2 H2O (R00009, EC 1.11.1.6). Catalysed by catalase: AKN87_05215, AKN87_07555.
  Glycine => L-Serine. 5,10-Methylenetetrahydrofolate + Glycine + H2O <=> Tetrahydrofolate + L-Serine (R00945, EC 2.1.2.1). Catalysed by glycine hydroxymethyltransferase: glyA (AKN87_09285), glyA (AKN87_09750).
  Glycine => Ammonia. Glycine + Tetrahydrofolate + NAD+ <=> 5,10-Methylenetetrahydrofolate + Ammonia + CO2 + NADH + H+ (R01221, EC 1.4.1.27). Catalysed by dihydrolipoyl dehydrogenase: AKN87_02570, AKN87_04720; glycine cleavage system T protein (aminomethyltransferase): AKN87_08610; glycine cleavage system H protein: AKN87_08615.
  L-Glutamate => L-Glutamine. ATP + L-Glutamate + Ammonia <=> ADP + Orthophosphate + L-Glutamine (R00253, EC 6.3.1.2). Catalysed by glutamine synthetase: glnA (AKN87_06890).
  Hydroxypyruvate <=> 2-Hydroxy-3-oxopropanoate (R01394, EC 5.3.1.22). Catalysed by hydroxypyruvate isomerase: AKN87_00185.
  Acetate => Acetyl-CoA. ATP + Acetate + CoA <=> AMP + Diphosphate + Acetyl-CoA (R00235, EC 6.2.1.1). Catalysed by acetyl-CoA synthetase: AKN87_05535.
  4-Hydroxy-2-oxoglutarate <=> Pyruvate + Glyoxylate (R00470, EC 4.1.3.42). Catalysed by 2-dehydro-3-deoxyphosphogluconate aldolase / (4S)-4-hydroxy-2-oxoglutarate aldolase: AKN87_01415.
  N-Formylderivatives => Formate. 10-Formyltetrahydrofolate + H2O <=> Formate + Tetrahydrofolate (R00944, EC 3.5.1.10). Catalysed by formyltetrahydrofolate deformylase: AKN87_03580.
